Pentose phosphate pathway in Micrurus fulvius

Class: Carbohydrate degradation. Proteins placed by automatic annotation (unreviewed entries).

Sub-pathway: D-glyceraldehyde 3-phosphate and beta-D-fructose 6-phosphate from D-ribose 5-phosphate and D-xylulose 5-phosphate (non-oxidative stage)
Step 2 of 3: transaldolase (EC 2.2.1.2). Genes: U3FYV5
  D-sedoheptulose 7-phosphate + D-glyceraldehyde 3-phosphate = D-erythrose 4-phosphate + beta-D-fructose 6-phosphate [RHEA:17053]

Sub-pathway: D-ribulose 5-phosphate from D-glucose 6-phosphate (oxidative stage)
Step 1 of 3: glucose-6-phosphate dehydrogenase (NADP(+)) (EC 1.1.1.49); glucose-6-phosphate dehydrogenase [NAD(P)(+)] (EC 1.1.1.363). Genes: U3FWY7
  D-glucose 6-phosphate + NADP(+) = 6-phospho-D-glucono-1,5-lactone + NADPH + H(+) [RHEA:15841]
Step 2 of 3: 6-phosphogluconolactonase (EC 3.1.1.31). Genes: U3FZ74
  6-phospho-D-glucono-1,5-lactone + H2O = 6-phospho-D-gluconate + H(+) [RHEA:12556]
Step 3 of 3: phosphogluconate dehydrogenase (NADP(+)-dependent, decarboxylating) (EC 1.1.1.44). Genes: U3FWE2
  6-phospho-D-gluconate + NADP(+) = D-ribulose 5-phosphate + CO2 + NADPH [RHEA:10116]
